Pathway: Porphyrin metabolism - Pseudomonas xantholysinigenes
KEGG pathway pxn00860
Organism: Pseudomonas xantholysinigenes (Prokaryotes > Bacteria > other Gammaproteobacteria > Pseudomonas)
Derived from the reference map by orthology, which does not show that the pathway is active here.
Only part of this genome's gene assignments is listed here.
Class: Metabolism > Metabolism of cofactors and vitamins

[Heme biosynthesis, plants and bacteria, glutamate => heme (module M00121, complete in this genome)]
Step 1: L-Glutamate => L-Glutamyl-tRNA(Glu). tRNA(Glu) + L-Glutamate + ATP <=> L-Glutamyl-tRNA(Glu) + Diphosphate + AMP (R05578, EC 6.1.1.17). Catalysed by glutamyl-tRNA synthetase: gltX (HU772_007635).
Step 2: L-Glutamyl-tRNA(Glu) => (S)-4-Amino-5-oxopentanoate. L-Glutamyl-tRNA(Glu) + NADPH + H+ <=> (S)-4-Amino-5-oxopentanoate + tRNA(Glu) + NADP+ (R04109, EC 1.2.1.70). Catalysed by glutamyl-tRNA reductase: hemA (HU772_021010).
Step 3: (S)-4-Amino-5-oxopentanoate => 5-Aminolevulinate. 5-Aminolevulinate <=> (S)-4-Amino-5-oxopentanoate (R02272, EC 5.4.3.8). Catalysed by glutamate-1-semialdehyde 2,1-aminomutase: hemL (HU772_003135).
Step 4: 5-Aminolevulinate => Porphobilinogen. 2 5-Aminolevulinate <=> Porphobilinogen + 2 H2O (R00036, EC 4.2.1.24). Catalysed by porphobilinogen synthase: hemB (HU772_023995).
Step 5: Porphobilinogen => Hydroxymethylbilane. 4 Porphobilinogen + H2O <=> Hydroxymethylbilane + 4 Ammonia (R00084, EC 2.5.1.61). Catalysed by hydroxymethylbilane synthase: hemC (HU772_000800).
Step 6: Hydroxymethylbilane => Uroporphyrinogen III. Hydroxymethylbilane <=> Uroporphyrinogen III + H2O (R03165, EC 4.2.1.75). Catalysed by uroporphyrinogen-III synthase: HU772_000805.
Step 7: Uroporphyrinogen III => Coproporphyrinogen III. Uroporphyrinogen III <=> Coproporphyrinogen III + 4 CO2 (R03197, EC 4.1.1.37). Catalysed by uroporphyrinogen decarboxylase: hemE (HU772_023215).
Step 8: Coproporphyrinogen III => Protoporphyrinogen IX. Coproporphyrinogen III + Oxygen <=> Protoporphyrinogen IX + 2 CO2 + 2 H2O (R03220, EC 1.3.3.3). Catalysed by coproporphyrinogen III oxidase: hemF (HU772_000155). Alternatively: Coproporphyrinogen III + 2 S-Adenosyl-L-methionine <=> Protoporphyrinogen IX + 2 CO2 + 2 L-Methionine + 2 5'-Deoxyadenosine (R06895, EC 1.3.98.3). Catalysed by oxygen-independent coproporphyrinogen III oxidase: hemN (HU772_016645).
Step 9: Protoporphyrinogen IX => Protoporphyrin. Protoporphyrinogen IX + 3 Acceptor <=> Protoporphyrin + 3 Reduced acceptor (R12605, EC 1.3.99.-). Catalysed by protoporphyrinogen IX oxidase: hemJ (HU772_002310).
Step 10: Protoporphyrin => Heme. Protoporphyrin + Fe2+ <=> Heme + 2 H+ (R00310, EC 4.98.1.1). Catalysed by protoporphyrin/coproporphyrin ferrochelatase: hemH (HU772_020950).

[Cobalamin biosynthesis, cobyrinate a,c-diamide => cobalamin (module M00122, complete in this genome)]
Step 1: Cob(II)yrinate a,c diamide => Adenosyl cobyrinate a,c diamide. 2 ATP + 2 Cob(II)yrinate a,c diamide + [Reduced NADPH---hemoprotein reductase] <=> 2 Triphosphate + 2 Adenosyl cobyrinate a,c diamide + [Oxidized NADPH---hemoprotein reductase] (R12184, EC 2.5.1.17). Catalysed by cob(I)alamin adenosyltransferase: HU772_004735; cob(I)alamin adenosyltransferase: cobO (HU772_006275).
Step 2: Adenosyl cobyrinate a,c diamide => Adenosyl cobyrinate hexaamide. Adenosyl cobyrinate a,c diamide + 4 L-Glutamine + 4 ATP + 4 H2O <=> Adenosyl cobyrinate hexaamide + 4 L-Glutamate + 4 Orthophosphate + 4 ADP (R05225, EC 6.3.5.10). Catalysed by adenosylcobyric acid synthase: HU772_006300.
Step 3: Adenosyl cobyrinate hexaamide => Adenosyl cobinamide. ATP + Adenosyl cobyrinate hexaamide + (R)-1-Aminopropan-2-ol <=> ADP + Orthophosphate + Adenosyl cobinamide (R07302, EC 6.3.1.10). Catalysed by cobalamin biosynthesis protein CobC: cobD (HU772_006295); adenosylcobinamide-phosphate synthase: cbiB (HU772_006290).
Step 4: Adenosyl cobinamide => Adenosyl cobinamide phosphate. Adenosyl cobinamide + ATP <=> Adenosyl cobinamide phosphate + ADP (R05221, EC 2.7.1.156). Catalysed by adenosylcobinamide kinase / adenosylcobinamide-phosphate guanylyltransferase: cobU (HU772_006305). Alternatively: Adenosyl cobinamide + GTP <=> Adenosyl cobinamide phosphate + GDP (R06558, EC 2.7.1.156). Catalysed by adenosylcobinamide kinase / adenosylcobinamide-phosphate guanylyltransferase: cobU.
* Alternative to steps 3-4: Adenosyl cobyrinate hexaamide => Adenosyl cobinamide phosphate. Adenosyl cobyrinate hexaamide + D-1-Aminopropan-2-ol O-phosphate + ATP <=> Adenosyl cobinamide phosphate + ADP + Orthophosphate (R06529, EC 6.3.1.10). Catalysed by cobalamin biosynthesis protein CobC: cobD; adenosylcobinamide-phosphate synthase: cbiB.
Step 5: Adenosyl cobinamide phosphate => Adenosine-GDP-cobinamide. Adenosyl cobinamide phosphate + GTP <=> Adenosine-GDP-cobinamide + Diphosphate (R05222, EC 2.7.7.62). Catalysed by adenosylcobinamide kinase / adenosylcobinamide-phosphate guanylyltransferase: cobU.
Step 6: New starting compound: Dimethylbenzimidazole => N1-(5-Phospho-alpha-D-ribosyl)-5,6-dimethylbenzimidazole. Nicotinate D-ribonucleotide + Dimethylbenzimidazole <=> Nicotinate + N1-(5-Phospho-alpha-D-ribosyl)-5,6-dimethylbenzimidazole + H+ (R04148, EC 2.4.2.21). Catalysed by nicotinate-nucleotide--dimethylbenzimidazole phosphoribosyltransferase: cobT (HU772_006310).
Step 7: N1-(5-Phospho-alpha-D-ribosyl)-5,6-dimethylbenzimidazole => alpha-Ribazole. N1-(5-Phospho-alpha-D-ribosyl)-5,6-dimethylbenzimidazole + H2O <=> alpha-Ribazole + Orthophosphate (R04594, EC 3.1.3.73). Catalysed by alpha-ribazole phosphatase: HU772_006315.
Step 8: Adenosine-GDP-cobinamide + alpha-Ribazole => Cobamide coenzyme. Cobamide coenzyme + GMP <=> Adenosine-GDP-cobinamide + alpha-Ribazole (R05223, EC 2.7.8.26). Catalysed by adenosylcobinamide-GDP ribazoletransferase: HU772_006320.

[Siroheme biosynthesis, glutamyl-tRNA => siroheme (module M00846, complete in this genome)]
Step 1: L-Glutamyl-tRNA(Glu) => (S)-4-Amino-5-oxopentanoate. Reaction R04109 (hemA), as in step 2 of module M00121.
Step 2: (S)-4-Amino-5-oxopentanoate => 5-Aminolevulinate. Reaction R02272 (hemL), as in step 3 of module M00121.
Step 3: 5-Aminolevulinate => Porphobilinogen. Reaction R00036 (hemB), as in step 4 of module M00121.
Step 4: Porphobilinogen => Hydroxymethylbilane. Reaction R00084 (hemC), as in step 5 of module M00121.
Step 5: Hydroxymethylbilane => Uroporphyrinogen III. Reaction R03165 (HU772_000805), as in step 6 of module M00121.
Step 6: Uroporphyrinogen III => Precorrin 2. 2 S-Adenosyl-L-methionine + Uroporphyrinogen III <=> 2 S-Adenosyl-L-homocysteine + Precorrin 2 (R03194, EC 2.1.1.107). Catalysed by uroporphyrin-III C-methyltransferase / precorrin-2 dehydrogenase / sirohydrochlorin ferrochelatase: cysG (HU772_010040); uroporphyrin-III C-methyltransferase: HU772_000810.
Step 7: Precorrin 2 => Sirohydrochlorin. Precorrin 2 + NAD+ <=> Sirohydrochlorin + NADH + H+ (R03947, EC 1.3.1.76). Catalysed by uroporphyrin-III C-methyltransferase / precorrin-2 dehydrogenase / sirohydrochlorin ferrochelatase: cysG.
Step 8: Sirohydrochlorin => Siroheme. Siroheme + 2 H+ <=> Fe2+ + Sirohydrochlorin (R02864, EC 4.99.1.4). Catalysed by uroporphyrin-III C-methyltransferase / precorrin-2 dehydrogenase / sirohydrochlorin ferrochelatase: cysG.

[Cobalamin biosynthesis, anaerobic, uroporphyrinogen III => sirohydrochlorin => cobyrinate a,c-diamide (module M00924, partly present)]
Step 1: Uroporphyrinogen III => Precorrin 2. Reaction R03194 (cysG, HU772_000810), as in step 6 of module M00846.
Step 2: Precorrin 2 => Sirohydrochlorin. Reaction R03947 (cysG), as in step 7 of module M00846.
Step 3: Sirohydrochlorin => Cobalt-sirohydrochlorin. Reaction R05807.
Step 4: Cobalt-sirohydrochlorin => Cobalt-factor III. Cobalt-sirohydrochlorin + S-Adenosyl-L-methionine <=> Cobalt-factor III + S-Adenosyl-L-homocysteine (R05808, EC 2.1.1.151). Catalysed by precorrin-2/cobalt-factor-2 C20-methyltransferase: HU772_021975.
Step 5: Cobalt-factor III => Cobalt-precorrin 4. S-Adenosyl-L-methionine + Cobalt-factor III + Reduced acceptor <=> S-Adenosyl-L-homocysteine + Cobalt-precorrin 4 + Acceptor (R11580, EC 2.1.1.272). Catalysed by cobalt-precorrin 5A hydrolase / cobalt-factor III methyltransferase / precorrin-3B C17-methyltransferase: cobJ (HU772_021970).
Step 6: Cobalt-precorrin 4 => Cobalt-precorrin 5A. Cobalt-precorrin 4 + S-Adenosyl-L-methionine <=> Cobalt-precorrin 5A + S-Adenosyl-L-homocysteine (R05810, EC 2.1.1.271). Catalysed by precorrin-4/cobalt-precorrin-4 C11-methyltransferase: cobM (HU772_014255).
Step 7: Cobalt-precorrin 5A => Cobalt-precorrin 5B. Cobalt-precorrin 5A + H2O <=> Cobalt-precorrin 5B + Acetaldehyde (R07772, EC 3.7.1.12). Catalysed by cobalt-precorrin 5A hydrolase: HU772_014250; cobalt-precorrin 5A hydrolase / cobalt-factor III methyltransferase / precorrin-3B C17-methyltransferase: cobJ.
Step 8: Cobalt-precorrin 5B => Cobalt-precorrin 6. Cobalt-precorrin 5B + S-Adenosyl-L-methionine <=> Cobalt-precorrin 6 + S-Adenosyl-L-homocysteine (R07773, EC 2.1.1.195). Catalysed by cobalt-precorrin-5B (C1)-methyltransferase: HU772_021995.
Step 9: Cobalt-precorrin 6 => Cobalt-dihydro-precorrin 6. Cobalt-precorrin 6 + NADH + H+ <=> Cobalt-dihydro-precorrin 6 + NAD+ (R05812, EC 1.3.1.106). Catalysed by precorrin-6A/cobalt-precorrin-6A reductase: HU772_022000.
Step 10: Cobalt-dihydro-precorrin 6 => Cobalt-precorrin 7. Cobalt-dihydro-precorrin 6 + S-Adenosyl-L-methionine <=> Cobalt-precorrin 7 + S-Adenosyl-L-homocysteine + CO2 (R07774, EC 2.1.1.196). Catalysed by precorrin-6B C5,15-methyltransferase / cobalt-precorrin-6B C5,C15-methyltransferase: cbiE (HU772_021990).
Step 11: Cobalt-precorrin 7 => Cobalt-precorrin 8. Cobalt-precorrin 7 + S-Adenosyl-L-methionine <=> Cobalt-precorrin 8 + S-Adenosyl-L-homocysteine (R07775, EC 2.1.1.289). Catalysed by precorrin-6B C5,15-methyltransferase / cobalt-precorrin-6B C5,C15-methyltransferase: cbiE.
Step 12: Cobalt-precorrin 8 <=> Cobyrinate (R05814, EC 5.4.99.60). Catalysed by precorrin-8X/cobalt-precorrin-8 methylmutase: HU772_021980.
Step 13: Cobyrinate => Cob(II)yrinate a,c diamide. Cobyrinate + 2 L-Glutamine + 2 ATP + 2 H2O <=> Cob(II)yrinate a,c diamide + 2 L-Glutamate + 2 ADP + 2 Orthophosphate (R05815, EC 6.3.5.11). Catalysed by cobyrinic acid a,c-diamide synthase: HU772_006280.

[Cobalamin biosynthesis, aerobic, uroporphyrinogen III => precorrin 2 => cobyrinate a,c-diamide (module M00925, partly present)]
Step 1: Uroporphyrinogen III => Precorrin 2. Reaction R03194 (cysG, HU772_000810), as in step 6 of module M00846.
Step 2: Precorrin 2 => Precorrin 3A. S-Adenosyl-L-methionine + Precorrin 2 <=> S-Adenosyl-L-homocysteine + Precorrin 3A + H+ (R03948, EC 2.1.1.130). Catalysed by precorrin-2/cobalt-factor-2 C20-methyltransferase: HU772_021975.
Step 3: Precorrin 3A => Precorrin 3B. Precorrin 3A + Oxygen + NADH + H+ <=> Precorrin 3B + NAD+ + H2O (R05217, EC 1.14.13.83). Catalysed by precorrin-3B synthase: cobG (HU772_021985).
Step 4: Precorrin 3B => Precorrin 4. S-Adenosyl-L-methionine + Precorrin 3B <=> S-Adenosyl-L-homocysteine + Precorrin 4 (R05180, EC 2.1.1.131). Catalysed by cobalt-precorrin 5A hydrolase / cobalt-factor III methyltransferase / precorrin-3B C17-methyltransferase: cobJ.
Step 5: Precorrin 4 => Precorrin 5. S-Adenosyl-L-methionine + Precorrin 4 <=> S-Adenosyl-L-homocysteine + Precorrin 5 (R05181, EC 2.1.1.133). Catalysed by precorrin-4/cobalt-precorrin-4 C11-methyltransferase: cobM.
Step 6: Precorrin 5 => Precorrin 6X. Precorrin 6X + Acetate + S-Adenosyl-L-homocysteine <=> Precorrin 5 + S-Adenosyl-L-methionine + H2O (R05219, EC 2.1.1.152). Catalysed by precorrin-6A synthase: cobF (HU772_013045).
Step 7: Precorrin 6X => Precorrin 6Y. Precorrin 6Y + NADP+ <=> Precorrin 6X + NADPH + H+ (R05150, EC 1.3.1.54). Catalysed by precorrin-6A/cobalt-precorrin-6A reductase: HU772_022000.
Step 8: Precorrin 6Y => Precorrin 8X. 2 S-Adenosyl-L-methionine + Precorrin 6Y <=> 2 S-Adenosyl-L-homocysteine + Precorrin 8X + CO2 (R05149, EC 2.1.1.132). Catalysed by precorrin-6B C5,15-methyltransferase / cobalt-precorrin-6B C5,C15-methyltransferase: cbiE.
Step 9: Precorrin 8X <=> Hydrogenobyrinate (R05177, EC 5.4.99.61). Catalysed by precorrin-8X/cobalt-precorrin-8 methylmutase: HU772_021980.
Step 10: Hydrogenobyrinate => Hydrogenobyrinate a,c diamide. Hydrogenobyrinate + 2 L-Glutamine + 2 ATP + 2 H2O <=> Hydrogenobyrinate a,c diamide + 2 Orthophosphate + 2 L-Glutamate + 2 ADP (R05224, EC 6.3.5.9). Catalysed by cobyrinic acid a,c-diamide synthase: HU772_006280.
Step 11: Hydrogenobyrinate a,c diamide => Cob(II)yrinate a,c diamide. Hydrogenobyrinate a,c diamide + Cobalt ion + ATP + H2O <=> Cob(II)yrinate a,c diamide + Orthophosphate + ADP + H+ (R05227, EC 6.6.1.2). Catalysed by cobaltochelatase CobN: cobN (HU772_014230).

[Further reactions]
* Coproporphyrin III => Fe-coproporphyrin III. Fe-coproporphyrin III + 2 H+ <=> Coproporphyrin III + Fe2+ (R11329, EC 4.99.1.9). Catalysed by protoporphyrin/coproporphyrin ferrochelatase: hemH.
* Cob(I)yrinate a,c diamide => Adenosyl cobyrinate a,c diamide. Cob(I)yrinate a,c diamide + ATP <=> Adenosyl cobyrinate a,c diamide + Triphosphate (R05220, EC 2.5.1.17). Catalysed by cob(I)alamin adenosyltransferase: HU772_004735; cob(I)alamin adenosyltransferase: cobO.
* Uroporphyrinogen I => Coproporphyrinogen I. Uroporphyrinogen I <=> Coproporphyrinogen I + 4 CO2 (R04972, EC 4.1.1.37). Catalysed by uroporphyrinogen decarboxylase: hemE.
* Protoporphyrin => Magnesium protoporphyrin. ATP + Protoporphyrin + Magnesium cation + H2O <=> ADP + Orthophosphate + Magnesium protoporphyrin + 2 H+ (R03877, EC 6.6.1.1). Catalysed by magnesium chelatase subunit I: HU772_014225.
* Fe2+ => Fe3+. Oxygen + 4 Fe2+ + 4 H+ <=> 4 Fe3+ + 2 H2O (R00078, EC 1.16.3.1). Catalysed by bacterioferritin: bfr (HU772_002610), bfr (HU772_005660), HU772_022140.
* Heme => Heme O. Heme + H2O + trans,trans-Farnesyl diphosphate <=> Heme O + Diphosphate (R07411, EC 2.5.1.141). Catalysed by heme o synthase: cyoE (HU772_000365), cyoE (HU772_020580).
* Heme O => Heme A. Heme O + H2O + 2 Acceptor <=> Heme A + 2 Reduced acceptor (R07412, EC 1.17.99.9). Catalysed by heme a synthase: HU772_000360.
* Heme => Biliverdin-IX-delta + Fe2+. Heme + 3 Reduced acceptor + 3 Oxygen <=> Biliverdin-IX-delta + CO + Fe2+ + 3 Acceptor + 3 H2O (R11816, EC 1.14.99.58). Catalysed by heme oxygenase (biliverdin-IX-beta and delta-forming): HU772_019825; heme oxygenase (biliverdin-IX-beta and delta-forming): HU772_004780.
* Heme => Biliverdin-IX-beta + Fe2+. Heme + 3 Reduced acceptor + 3 Oxygen <=> Biliverdin-IX-beta + CO + Fe2+ + 3 Acceptor + 3 H2O (R11817, EC 1.14.99.58). Catalysed by heme oxygenase (biliverdin-IX-beta and delta-forming): HU772_019825; heme oxygenase (biliverdin-IX-beta and delta-forming): HU772_004780.
* Cob(I)alamin => Cobamide coenzyme. ATP + Cob(I)alamin <=> Triphosphate + Cobamide coenzyme (R01492, EC 2.5.1.17). Catalysed by cob(I)alamin adenosyltransferase: HU772_004735; cob(I)alamin adenosyltransferase: cobO.
* Cobinamide => Adenosyl cobinamide. ATP + Cobinamide <=> Triphosphate + Adenosyl cobinamide (R07268, EC 2.5.1.17). Catalysed by cob(I)alamin adenosyltransferase: HU772_004735; cob(I)alamin adenosyltransferase: cobO.

[Modules complete in this genome]
* Heme biosynthesis, plants and bacteria, glutamate => heme (M00121)
* Cobalamin biosynthesis, cobyrinate a,c-diamide => cobalamin (M00122)
* Siroheme biosynthesis, glutamyl-tRNA => siroheme (M00846)
